One subsystem of AGORA2 Intestinibacter bartlettii ERR1022418, a genome-scale metabolic model of Intestinibacter bartlettii ERR1022418, version 2.01: 5 reactions and 5 genes.
Reactions are grouped by the subsystem they have in other AGORA2 strains.

1. Coproporphyrinogen Oxidase (O2 Required), EC 1.3.3.3
   Coproporphyrinogen III + 2 H+ + O2 => 2 CO2 + 2 H2O + Protoporphyrinogen IX  (cytoplasm)
   Genes: ERR1022418.contigs.RAST.CDS.1955
   Rhea 18260; KEGG R03220; MetaNetX MNXR96880

2. glutamate-1-semialdehyde aminotransferase, EC 5.4.3.8
   L-Glutamate 1-semialdehyde <=> 5-Amino-4-oxopentanoate  (cytoplasm)
   Genes: ERR1022418.contigs.RAST.CDS.272
   MetaNetX MNXR2422

3. Porphobilinogen Synthase, EC 4.2.1.24
   2 5-Amino-4-oxopentanoate => 2 H2O + H+ + Porphobilinogen  (cytoplasm)
   Genes: ERR1022418.contigs.RAST.CDS.294
   Rhea 24067; KEGG R00036; MetaNetX MNXR103095

4. Hydroxymethylbilane Synthase, EC 2.5.1.61, 4.3.1.8
   H2O + 4 Porphobilinogen => Hydroxymethylbilane + 4 Ammonium  (cytoplasm)
   Genes: ERR1022418.contigs.RAST.CDS.292
   Rhea 13188; KEGG R00084; MetaNetX MNXR100658

5. Uroporphyrinogen-Iii Synthase, EC 4.2.1.75
   Hydroxymethylbilane => H2O + Uroporphyrinogen III  (cytoplasm)
   Genes: ERR1022418.contigs.RAST.CDS.293
   KEGG R03165; MetaNetX MNXR105139

Genes: ERR1022418.contigs.RAST.CDS.1955, ERR1022418.contigs.RAST.CDS.272, ERR1022418.contigs.RAST.CDS.292, ERR1022418.contigs.RAST.CDS.294, ERR1022418.contigs.RAST.CDS.293

Subsystem: Heme synthesis